A KEGG organism pathway
Organism: Imperialibacter sp. tig00000051 (Prokaryotes > Bacteria > Bacteroidota > Imperialibacter)
Derived from the reference map by orthology, which does not show that the pathway is active here.
Only part of this genome's gene assignments is listed here.

## Genes
ACMVP2_04750: glycosyl hydrolase family 95 catalytic domain-containing protein [K15923; EC 3.2.1.51]

This pathway is Other glycan degradation - Imperialibacter sp. tig00000051.
KEGG pathway imp00511
Class: Metabolism > Glycan biosynthesis and metabolism
